A KEGG organism pathway
Organism: Saccharopolyspora erythraea (Prokaryotes > Bacteria > Actinomycetota > Saccharopolyspora)
Projected from a reference pathway through KEGG orthologs, so not all of it need apply to this organism.

[Reaction sequence 1]
1. L-Methionine => S-Adenosyl-L-methionine. Orthophosphate + Diphosphate + S-Adenosyl-L-methionine <=> ATP + L-Methionine + H2O (R00177, EC 2.5.1.6). Catalysed by S-adenosylmethionine synthetase: metK (SACE_2103), metK (SACE_3900).
2. S-Adenosyl-L-methionine => S-Adenosyl-L-homocysteine. S-Adenosyl-L-methionine + DNA cytosine <=> S-Adenosyl-L-homocysteine + 5-Methylcytosine in DNA (R04858, EC 2.1.1.37). Catalysed by DNA (cytosine-5)-methyltransferase 1: SACE_1123, SACE_1557.
3. S-Adenosyl-L-homocysteine => L-Homocysteine. S-Adenosyl-L-homocysteine + H2O <=> Adenosine + L-Homocysteine (R00192, EC 3.13.2.1). Catalysed by adenosylhomocysteinase: sahH (SACE_6450), sahH (SACE_3897).
4. L-Serine + L-Homocysteine => L-Cystathionine. L-Serine + L-Homocysteine <=> L-Cystathionine + H2O (R01290, EC 4.2.1.22). Catalysed by cystathionine beta-synthase: cysM2 (SACE_0899).

[Reaction sequence 2]
1. L-Serine <=> O-Acetyl-L-serine. L-Serine + Acetyl-CoA <=> O-Acetyl-L-serine + CoA (R00586, EC 2.3.1.30). Catalysed by serine O-acetyltransferase: cysE (SACE_2889).
2. O-Acetyl-L-serine + Hydrogen sulfide => L-Cysteine. O-Acetyl-L-serine + Hydrogen sulfide <=> L-Cysteine + Acetate (R00897, EC 2.5.1.47). Catalysed by cysteine synthase: cysK (SACE_2893), SACE_6924.

[Reaction sequence 3 (genes listed for only part of it)]
1. L-Methionine => S-Adenosyl-L-methionine. Reaction R00177 (metK), as in step 1 of reaction sequence 1.
2. S-Adenosyl-L-methionine => S-Adenosylmethioninamine. S-Adenosyl-L-methionine + H+ <=> S-Adenosylmethioninamine + CO2 (R00178, EC 4.1.1.50). Catalysed by S-adenosylmethionine decarboxylase: SACE_1267, speD (SACE_4335).
3. S-Adenosylmethioninamine => 5'-Methylthioadenosine. S-Adenosylmethioninamine + Putrescine <=> 5'-Methylthioadenosine + Spermidine (R01920, EC 2.5.1.16). Catalysed by spermidine synthase: speE (SACE_0456), SACE_1268.
4. 5'-Methylthioadenosine => 5-Methylthio-D-ribose. Reaction R01401. No gene is listed for this step.
5. 5-Methylthio-D-ribose => S-Methyl-5-thio-D-ribose 1-phosphate. Reaction R04143. No gene is listed for this step.
* Alternative to steps 4-5: 5'-Methylthioadenosine => S-Methyl-5-thio-D-ribose 1-phosphate. 5'-Methylthioadenosine + Orthophosphate <=> Adenine + S-Methyl-5-thio-D-ribose 1-phosphate (R01402, EC 2.4.2.28). Catalysed by purine-nucleoside/S-methyl-5'-thioadenosine phosphorylase / adenosine deaminase: SACE_5834.
6. S-Methyl-5-thio-D-ribose 1-phosphate <=> S-Methyl-5-thio-D-ribulose 1-phosphate (R04420, EC 5.3.1.23). Catalysed by methylthioribose-1-phosphate isomerase: gcn3 (SACE_3608).
7. S-Methyl-5-thio-D-ribulose 1-phosphate => 2,3-Diketo-5-methylthiopentyl-1-phosphate. S-Methyl-5-thio-D-ribulose 1-phosphate <=> 2,3-Diketo-5-methylthiopentyl-1-phosphate + H2O (R07392, EC 4.2.1.109). Catalysed by methylthioribulose-1-phosphate dehydratase: SACE_3606.
8. 2,3-Diketo-5-methylthiopentyl-1-phosphate => 2-Hydroxy-3-keto-5-methylthiopentenyl-1-phosphate. Reaction R07393. No gene is listed for this step.
9. 2-Hydroxy-3-keto-5-methylthiopentenyl-1-phosphate => 1,2-Dihydroxy-5-(methylthio)pent-1-en-3-one. Reaction R07394. No gene is listed for this step.
* Alternative to steps 8-9: 2,3-Diketo-5-methylthiopentyl-1-phosphate => 1,2-Dihydroxy-5-(methylthio)pent-1-en-3-one. 2,3-Diketo-5-methylthiopentyl-1-phosphate + H2O <=> 1,2-Dihydroxy-5-(methylthio)pent-1-en-3-one + Orthophosphate (R07395, EC 3.1.3.77). Catalysed by enolase-phosphatase E1: masA (SACE_3607).
10. 1,2-Dihydroxy-5-(methylthio)pent-1-en-3-one => 4-Methylthio-2-oxobutanoic acid. 1,2-Dihydroxy-5-(methylthio)pent-1-en-3-one + Oxygen <=> 4-Methylthio-2-oxobutanoic acid + Formate (R07364, EC 1.13.11.54). Catalysed by 1,2-dihydroxy-3-keto-5-methylthiopentene dioxygenase: SACE_3605.
11. 4-Methylthio-2-oxobutanoic acid => L-Methionine. Reaction R07396 or R12507. No gene is listed for this step.

[Reaction sequence 4 (genes listed for only part of it)]
1. L-Aspartate => 4-Phospho-L-aspartate. ATP + L-Aspartate <=> ADP + 4-Phospho-L-aspartate (R00480, EC 2.7.2.4). Catalysed by aspartate kinase: lysC (SACE_0282).
2. 4-Phospho-L-aspartate => L-Aspartate 4-semialdehyde. L-Aspartate 4-semialdehyde + Orthophosphate + NADP+ <=> 4-Phospho-L-aspartate + NADPH + H+ (R02291, EC 1.2.1.11). Catalysed by aspartate-semialdehyde dehydrogenase: SACE_0283.
3. L-Aspartate 4-semialdehyde <=> L-Homoserine. L-Homoserine + NAD+ <=> L-Aspartate 4-semialdehyde + NADH + H+ (R01773, EC 1.1.1.3). Catalysed by homoserine dehydrogenase: SACE_2236, thrA (SACE_6298). Alternatively: L-Homoserine + NADP+ <=> L-Aspartate 4-semialdehyde + NADPH + H+ (R01775, EC 1.1.1.3). Catalysed by homoserine dehydrogenase: SACE_2236, thrA.
4. L-Homoserine <=> O-Succinyl-L-homoserine. Reaction R01777. No gene is listed for this step.
5. O-Succinyl-L-homoserine => L-Cystathionine. O-Succinyl-L-homoserine + L-Cysteine <=> L-Cystathionine + Succinate (R03260, EC 2.5.1.48). Catalysed by cystathionine gamma-synthase: metB (SACE_0902).
6. From the product of step 3: L-Homoserine => O-Phospho-L-homoserine. ATP + L-Homoserine <=> ADP + O-Phospho-L-homoserine (R01771, EC 2.7.1.39). Catalysed by homoserine kinase: thrB (SACE_6296).
7. O-Phospho-L-homoserine => L-Cystathionine. Reaction R13363. No gene is listed for this step.
8. L-Cystathionine => L-Homocysteine. L-Cystathionine + H2O <=> L-Homocysteine + Ammonia + Pyruvate (R01286, EC 4.4.1.13). Catalysed by cysteine-S-conjugate beta-lyase: patB (SACE_3049).
9. L-Homocysteine => L-Methionine. 5-Methyltetrahydrofolate + L-Homocysteine <=> Tetrahydrofolate + L-Methionine (R00946, EC 2.1.1.13). Catalysed by 5-methyltetrahydrofolate--homocysteine methyltransferase: metH (SACE_3898). Alternatively: 5-Methyltetrahydropteroyltri-L-glutamate + L-Homocysteine <=> Tetrahydropteroyltri-L-glutamate + L-Methionine (R04405, EC 2.1.1.14). Catalysed by 5-methyltetrahydropteroyltriglutamate--homocysteine methyltransferase: metE (SACE_4744), metE (SACE_6349).

[Further reactions]
* L-Cystathionine <=> L-Cysteine. L-Cystathionine + H2O <=> L-Cysteine + Ammonia + 2-Oxobutanoate (R01001, EC 4.4.1.1). Catalysed by cystathionine gamma-lyase: SACE_6136.
* S-Adenosyl-L-methionine => 1-Aminocyclopropane-1-carboxylate. S-Adenosyl-L-methionine <=> 1-Aminocyclopropane-1-carboxylate + 5'-Methylthioadenosine (R00179, EC 4.4.1.14). Catalysed by 1-aminocyclopropane-1-carboxylate synthase: SACE_4299.
* L-Methionine => Methanethiol. L-Methionine + H2O <=> Methanethiol + Ammonia + 2-Oxobutanoate (R00654, EC 4.4.1.11). Catalysed by methionine-gamma-lyase: megL (SACE_3377).
* 5'-Methylthioadenosine => 5'-S-Methyl-5'-thioinosine. 5'-Methylthioadenosine + H2O <=> 5'-S-Methyl-5'-thioinosine + Ammonia (R09660, EC 3.5.4.31). Catalysed by 5-methylthioadenosine/S-adenosylhomocysteine deaminase: trzA-1 (SACE_7247).
* 1,2-Dihydroxy-5-(methylthio)pent-1-en-3-one => 3-(Methylthio)propanoate. 1,2-Dihydroxy-5-(methylthio)pent-1-en-3-one + Oxygen <=> 3-(Methylthio)propanoate + Formate + CO (R07363, EC 1.13.11.53). Catalysed by 1,2-dihydroxy-3-keto-5-methylthiopentene dioxygenase: SACE_3605.
* L-Homocysteine => L-Methionine. S-Methyl-L-methionine + L-Homocysteine <=> 2 L-Methionine (R11063, EC 2.1.1.10). Catalysed by homocysteine S-methyltransferase: mmuM (SACE_3890).
* S-Inosyl-L-homocysteine => S-Adenosyl-L-homocysteine. S-Adenosyl-L-homocysteine + H2O <=> S-Inosyl-L-homocysteine + Ammonia (R00193, EC 3.5.4.28). Catalysed by 5-methylthioadenosine/S-adenosylhomocysteine deaminase: trzA-1.
* O-Acetyl-L-homoserine => L-Homocysteine. O-Acetyl-L-homoserine + Thiosulfate + Thioredoxin + H+ <=> L-Homocysteine + Sulfite + Thioredoxin disulfide + Acetate (R02026). Catalysed by cystathionine gamma-synthase: metB.
* O-Acetyl-L-homoserine => L-Cystathionine. O-Acetyl-L-homoserine + L-Cysteine <=> L-Cystathionine + Acetate (R03217, EC 2.5.1.48). Catalysed by cystathionine gamma-synthase: metB.
* O-Succinyl-L-homoserine => 2-Oxobutanoate. O-Succinyl-L-homoserine + H2O <=> 2-Oxobutanoate + Succinate + Ammonia (R00999, EC 2.5.1.48). Catalysed by cystathionine gamma-synthase: metB.
* 2-Oxobutanoate <=> (S)-2-Aminobutanoate. (S)-2-Aminobutanoate + 2-Oxoglutarate <=> 2-Oxobutanoate + L-Glutamate (R10991, EC 2.6.1.42). Catalysed by branched-chain amino acid aminotransferase: SACE_1646.
* (S)-2-Aminobutanoate => gamma-L-Glutamyl-L-2-aminobutyrate. ATP + L-Glutamate + (S)-2-Aminobutanoate <=> ADP + Orthophosphate + gamma-L-Glutamyl-L-2-aminobutyrate (R10993, EC 6.3.2.2). Catalysed by glutamate---cysteine ligase: gshA (SACE_3826).
* O-Succinyl-L-homoserine => L-Homocysteine. O-Succinyl-L-homoserine + Hydrogen sulfide <=> L-Homocysteine + Succinate (R01288, EC 2.5.1.48). Catalysed by cystathionine gamma-synthase: metB.
* L-Cysteine <=> Pyruvate. L-Cysteine + H2O <=> Hydrogen sulfide + Pyruvate + Ammonia (R00782, EC 4.4.1.1, 4.4.1.13). Catalysed by cystathionine gamma-lyase: SACE_6136; cysteine-S-conjugate beta-lyase: patB.
* 3-Sulfino-L-alanine => 3-Sulfinylpyruvate. 3-Sulfino-L-alanine + 2-Oxoglutarate <=> 3-Sulfinylpyruvate + L-Glutamate (R02619, EC 2.6.1.1). Catalysed by aspartate aminotransferase: aspC (SACE_6874).
* Mercaptopyruvate => Pyruvate. Mercaptopyruvate + Thioredoxin <=> Hydrogen sulfide + Pyruvate + Thioredoxin disulfide (R03105, EC 2.8.1.2). Catalysed by thiosulfate/3-mercaptopyruvate sulfurtransferase: sseA (SACE_1777), cysA3 (SACE_7106).
* L-Cysteine <=> Mercaptopyruvate. L-Cysteine + 2-Oxoglutarate <=> Mercaptopyruvate + Glutamate (R00896, EC 2.6.1.1). Catalysed by aspartate aminotransferase: aspC.
* L-Cysteate <=> 3-Sulfopyruvate. L-Cysteate + 2-Oxoglutarate <=> 3-Sulfopyruvate + L-Glutamate (R02433, EC 2.6.1.1). Catalysed by aspartate aminotransferase: aspC.
* L-Cysteine <=> D-Cysteine (R00903, EC 5.1.1.10). Catalysed by amino-acid racemase: racX (SACE_2953).
* L-Cystine => Thiocysteine. L-Cystine + H2O <=> Pyruvate + Ammonia + Thiocysteine (R02408, EC 4.4.1.1, 4.4.1.13). Catalysed by cystathionine gamma-lyase: SACE_6136; cysteine-S-conjugate beta-lyase: patB.
* L-Serine => Dehydroalanine. L-Serine <=> Dehydroalanine + H2O (R00590, EC 4.3.1.17). Catalysed by L-serine dehydratase: sdaA (SACE_6377), sdaA (SACE_4501).
* O-Phospho-L-serine <=> 3-Phosphonooxypyruvate. O-Phospho-L-serine + 2-Oxoglutarate <=> 3-Phosphonooxypyruvate + L-Glutamate (R04173, EC 2.6.1.52). Catalysed by phosphoserine aminotransferase: serC (SACE_0630).
* 3-Phosphonooxypyruvate <=> 3-Phospho-D-glycerate. 3-Phospho-D-glycerate + NAD+ <=> 3-Phosphonooxypyruvate + NADH + H+ (R01513, EC 1.1.1.95). Catalysed by D-3-phosphoglycerate dehydrogenase / 2-oxoglutarate reductase: serA (SACE_4605), serA (SACE_4226), serA (SACE_5219), serA (SACE_6155).
* O-Phospho-L-serine => L-Cysteine. O-Phospho-L-serine + Hydrogen sulfide <=> L-Cysteine + Orthophosphate (R07274, EC 2.5.1.47). Catalysed by cysteine synthase: cysK, SACE_6924.
* O-Phospho-L-serine => S-Sulfo-L-cysteine. O-Phospho-L-serine + Thiosulfate <=> S-Sulfo-L-cysteine + Orthophosphate (R12092, EC 2.8.5.1). Catalysed by S-sulfo-L-cysteine synthase (3-phospho-L-serine-dependent): SACE_1726, SACE_6328.
* 1-Aminocyclopropane-1-carboxylate => 2-Oxobutanoate. 1-Aminocyclopropane-1-carboxylate + H2O <=> 2-Oxobutanoate + Ammonia (R00997, EC 3.5.99.7). Catalysed by 1-aminocyclopropane-1-carboxylate deaminase: SACE_1968, acd (SACE_2778).
* (2R)-3-Sulfolactate <=> 3-Sulfopyruvate. (2R)-3-Sulfolactate + NAD+ <=> 3-Sulfopyruvate + NADH + H+ (R07136, EC 1.1.1.37). Catalysed by malate dehydrogenase: mdh (SACE_3674).

This pathway is Cysteine and methionine metabolism - Saccharopolyspora erythraea.
KEGG pathway sen00270
Class: Metabolism > Amino acid metabolism

[Modules complete in this genome]
* Cysteine biosynthesis, serine => cysteine (M00021)
* Methionine degradation (M00035)
* Cysteine biosynthesis, homocysteine + serine => cysteine (M00338)
